Thiamine metabolism - Streptomyces xanthii
KEGG pathway sxn00730
Organism: Streptomyces xanthii (Prokaryotes > Bacteria > Actinomycetota > Streptomyces)
Genes are placed on KEGG's reference pathway by orthology. The organism may not use every step.
Class: Metabolism > Metabolism of cofactors and vitamins

## Thiamine biosynthesis, prokaryotes, AIR (+ DXP/glycine) => TMP/TPP (module M00895, partly present)
1) Sulfur-carrier protein => Adenylyl-[sulfur-carrier protein]. Reaction R07459. No gene is listed for this step.
2) Adenylyl-[sulfur-carrier protein] => Thiocarboxy-[sulfur-carrier protein]. Reaction R07461. No gene is listed for this step.
3) New starting compound: Glycine => Iminoglycine. Glycine + Oxygen <=> Iminoglycine + Hydrogen peroxide (R07463, EC 1.4.3.19). Catalysed by glycine oxidase: thiO (IAG42_26080).
4) 1-Deoxy-D-xylulose 5-phosphate + Iminoglycine + Thiocarboxy-[sulfur-carrier protein] => 2-[(2R,5Z)-2-Carboxy-4-methylthiazol-5(2H)-ylidene]ethyl phosphate. 1-Deoxy-D-xylulose 5-phosphate + Iminoglycine + Thiocarboxy-[sulfur-carrier protein] <=> 2-[(2R,5Z)-2-Carboxy-4-methylthiazol-5(2H)-ylidene]ethyl phosphate + Sulfur-carrier protein + 2 H2O (R10247, EC 2.8.1.10). Catalysed by thiazole synthase: IAG42_26070.
5) 2-[(2R,5Z)-2-Carboxy-4-methylthiazol-5(2H)-ylidene]ethyl phosphate => 2-(2-Carboxy-4-methylthiazol-5-yl)ethyl phosphate. Reaction R09977. No gene is listed for this step.
6) New starting compound: Aminoimidazole ribotide => 4-Amino-2-methyl-5-(phosphooxymethyl)pyrimidine. Aminoimidazole ribotide + S-Adenosyl-L-methionine <=> 4-Amino-2-methyl-5-(phosphooxymethyl)pyrimidine + 5'-Deoxyadenosine + L-Methionine + Formate + CO (R03472, EC 4.1.99.17). Catalysed by phosphomethylpyrimidine synthase: thiC (IAG42_17560).
7) 4-Amino-2-methyl-5-(phosphooxymethyl)pyrimidine => 4-Amino-5-hydroxymethyl-2-methylpyrimidine diphosphate. ATP + 4-Amino-2-methyl-5-(phosphooxymethyl)pyrimidine <=> ADP + 4-Amino-5-hydroxymethyl-2-methylpyrimidine diphosphate (R04509, EC 2.7.4.7). Catalysed by hydroxymethylpyrimidine/phosphomethylpyrimidine kinase: thiD (IAG42_09815).
8) 4-Amino-5-hydroxymethyl-2-methylpyrimidine diphosphate + 2-(2-Carboxy-4-methylthiazol-5-yl)ethyl phosphate => Thiamin monophosphate. 4-Amino-5-hydroxymethyl-2-methylpyrimidine diphosphate + 2-(2-Carboxy-4-methylthiazol-5-yl)ethyl phosphate <=> Thiamin monophosphate + Diphosphate + CO2 (R10712, EC 2.5.1.3). Catalysed by thiamine-phosphate pyrophosphorylase: IAG42_26100.
9) Thiamin monophosphate => Thiamin diphosphate. ATP + Thiamin monophosphate <=> ADP + Thiamin diphosphate (R00617, EC 2.7.4.16). Catalysed by thiamine-monophosphate kinase: IAG42_09820.

## Thiamine salvage pathway, HMP/HET => TMP (module M00899, partly present)
1) 5-(2-Hydroxyethyl)-4-methylthiazole => 4-Methyl-5-(2-phosphooxyethyl)thiazole. Reaction R04448. No gene is listed for this step.
2) New starting compound: 4-Amino-5-hydroxymethyl-2-methylpyrimidine => 4-Amino-2-methyl-5-(phosphooxymethyl)pyrimidine. ATP + 4-Amino-5-hydroxymethyl-2-methylpyrimidine <=> ADP + 4-Amino-2-methyl-5-(phosphooxymethyl)pyrimidine (R03471, EC 2.7.1.49). Catalysed by hydroxymethylpyrimidine/phosphomethylpyrimidine kinase: thiD.
3) 4-Amino-2-methyl-5-(phosphooxymethyl)pyrimidine => 4-Amino-5-hydroxymethyl-2-methylpyrimidine diphosphate. Reaction R04509 (thiD), as in step 7 of module M00895.
4) 4-Amino-5-hydroxymethyl-2-methylpyrimidine diphosphate + 4-Methyl-5-(2-phosphooxyethyl)thiazole => Thiamin monophosphate. 4-Amino-5-hydroxymethyl-2-methylpyrimidine diphosphate + 4-Methyl-5-(2-phosphooxyethyl)thiazole <=> Diphosphate + Thiamin monophosphate (R03223, EC 2.5.1.3). Catalysed by thiamine-phosphate pyrophosphorylase: IAG42_26100.

## Further reactions
Thiamin monophosphate => Thiamine. Thiamin monophosphate + H2O <=> Thiamine + Orthophosphate (R02135, EC 3.1.3.100). Catalysed by ribosome biogenesis GTPase / thiamine phosphate phosphatase: rsgA (IAG42_07385), rsgA (IAG42_11695).
Thiamin diphosphate => Thiamin monophosphate. Thiamin diphosphate + H2O <=> Thiamin monophosphate + Orthophosphate (R00615, EC 3.6.1.-). Catalysed by ribosome biogenesis GTPase / thiamine phosphate phosphatase: rsgA.
Thiamin diphosphate => Thiamin triphosphate. Thiamin diphosphate + ADP <=> Thiamin triphosphate + AMP (R11319, EC 2.7.4.3). Catalysed by adenylate kinase: IAG42_14185.
D-Glyceraldehyde 3-phosphate + Pyruvate => 1-Deoxy-D-xylulose 5-phosphate. Pyruvate + D-Glyceraldehyde 3-phosphate <=> 1-Deoxy-D-xylulose 5-phosphate + CO2 (R05636, EC 2.2.1.7). Catalysed by 1-deoxy-D-xylulose-5-phosphate synthase: IAG42_22425, IAG42_05295, IAG42_08085.
[Enzyme]-cysteine + L-Cysteine => [Enzyme]-S-sulfanylcysteine. [Enzyme]-cysteine + L-Cysteine <=> [Enzyme]-S-sulfanylcysteine + L-Alanine (R07460, EC 2.8.1.7). Catalysed by cysteine desulfurase: IAG42_25855, IAG42_10405.
